Organism: Pan troglodytes
Source: TargetScanHuman 8.0
Method: default predictions from seed matches in 3' UTRs; a lower score predicts stronger repression; sites lie in this species' sequence aligned to the human 3' UTR, and genes are matched by the human symbol

Cumulative weighted context++ score -0.4 or lower (207):
ADCYAP1R1, ADGRA2, ADGRL1, AGO1, AMMECR1, ANK1, ANKRD13B, ANKRD54, ANO10, APOL4, ARHGAP42, ARHGEF3, ARL6IP5, ARRDC3, ATG4A, ATG9B, BAZ1B, BLTP3A, BNIP3L, C10orf118, C10orf54, C12orf43, C6orf47, CALN1, CAMK2N1,
CASP3, CCDC85C, CCND3, CELF5, CHST10, CINP, CLCN2, CLIP1, CLK3, CLN5, CLNS1A, CLVS1, CNOT8, CREB3L2, CTDSPL2, CTSH, CYP3A5, DAPK2, DCP1A, DCUN1D4, DESI2, DGKE, DTX4, DUSP16, DVL2,
EBPL, EID1, EIF4EBP1, EIF4EBP2, EN2, EPHA8, ERI1, EZH2, FAM169A, FBXO10, FEM1C, FERMT2, FNDC8, FOXC1, FOXP4, FSD1, GM2A, GNAI2, GNG2, GTPBP1, H3-3B, HAP1, HK1, HRK, IGLON5,
JAZF1, JMJD8, KANK1, KBTBD4, KDELR2, KDM5A, KDM6B, KLF11, KLHL18, KMT5B, KNTC1, L3MBTL3, LENG8, LIN52, LRP5L, LRRC14B, LYPLA1, LZTS3, MACF1, MANEAL, MAP3K11, MBTPS2, MCU, MIEF2, MOCS1,
MON2, NAPG, NEUROD1, NFIA, NFIB, NFIX, NKAIN1, NPPC, NSFL1C, NSMF, PABPC1L2A, PABPC1L2B, PARP8, PDAP1, PDE3A, PDE7B, PDIK1L, PER2, PIP4K2C, PLD2, PLLP, PLXNB2, PPARD, PPARGC1A, PPIP5K1,
PRRT4, PRSS46, PTK2, PTP4A1, PTPN11, PWWP2A, PXK, RABL2B, RALY, RARA, RCAN2, RDH8, RHBDD1, RHOC, RIBC1, RIMS2, RMND5A, RNF24, RP11-181C3.1, RP5-850E9.3, RPRD1B, RTN4RL2, SAMD12, SEH1L, SENP1,
SH2B3, SH3GL2, SHANK2, SIGLECL1, SIN3A, SIRT1, SIX5, SLC10A7, SLC16A2, SLC17A7, SLC35F1, SLX4, SNCAIP, SNCB, SNX33, SOCS5, SORBS2, SOX12, SOX4, SRRM4, ST3GAL6, ST6GALNAC4, STOX2, SULF2, SYT13,
TCF3, TCF4, TET2, THAP1, THAP11, THRB, TIPARP, TMEM198, TMEM37, TMTC4, TNFSF4, TP53INP2, TUBB6, UBP1, UIMC1, UPF2, USP10, USP47, VIM, VSTM2L, VWC2L, WNK2, YPEL4, ZBTB47, ZFP36L2,
ZNF275, ZNF354C, ZNF385A, ZNF444, ZNF584, ZNF704, ZNF784

Score from -0.4 to -0.2 (273):
SLC39A9, CCNYL1, PPFIA4, PDK1, LOC737092, GPRIN3, RP11-766F14.2, NPFFR1, ZC3H7B, EGFR, COTL1, KIAA0930, LRATD1, CTD-2207O23.12, MAP2K7, IPO8, TMOD2, LIMK1, CHMP7, HIF1A, PDP1, NOP2, GLCCI1, AHDC1, NEBL,
CCNE1, TEAD1, FBXO46, ANKS6, DAAM2, CD2AP, ROCK2, NOVA1, ZNF74, PRPF40A, RELCH, LMAN1, PSMF1, ZCCHC14, BPNT2, ASXL3, TTLL12, CCAR2, GPR3, WDR55, PPP6R3, KAT6B, UBE2Q1, CLMP, MAML1,
ARGLU1, LEPROT, PCLO, PER1, UNC5A, SRSF6, ZMIZ1, PSME3, CLOCK, CDK6, PEG10, VPS26A, WEE1, SDC3, HAUS5, RPS6KA1, ID3, ZFPM2, GRID1, RASSF8, GALNTL6, SGTA, HOXD12, NUP188, DHDDS,
NETO1, TMEM40, VPS26B, FCMR, LSM14A, HMGA1, SERTAD4, PHOX2B, AGO4, MGAT5B, GPHN, MYEF2, SYS1, ING1, WWC1, ZMYND11, TENT4B, USP39, TOM1, SLC23A2, THRAP3, SPEG, PAQR3, MAPK6, SIM1,
PLEKHO2, RRM1, RBBP4, FAM219B, DACH1, VPS37A, IP6K1, FAM210B, GATAD2A, SEPTIN11, NNAT, EIF3J, SCN3B, HS6ST3, ARL5B, SEMA4C, ZNF609, PCGF3, AKAP11, PAN3, RPUSD1, BTG1, SFSWAP, DENND1A, RTL6,
SYNGR3, SFXN2, LHFPL3, SFMBT2, CBFA2T2, MBTD1, PEDS1, SH3GL1, MICAL3, ARRB1, SEZ6L2, SCRT1, GLTP, UNC5D, HOXA13, SCRN1, PHF5A, RAVER1, VEZF1, RB1CC1, SLC30A1, ZNF607, NPTX1, POPDC1, IQSEC1,
GAB2, PSD2, KIF26A, SOX9, TP53BP2, ZNF282, JMJD1C, CSGALNACT2, MINDY2, C15orf38, RELN, VDAC2, RSPO4, RELA, PLEKHM1, MARCHF1, UBE2V1, BAZ2B, C16orf47, RBPJ, C11orf57, ST6GALNAC5, DENND6A, SPRED1, FOSL2,
EFNB3, ELF2, MARCKS, RNF222, SNX30, AMIGO1, RNF38, CDK14, CABLES2, SZRD1, MIER3, HIF1AN, MFAP3, RAB3GAP1, INO80, JOSD1, XPR1, HSPA4L, SLCO3A1, NBEA, SLC4A8, DTX1, ZRANB1, SLC38A1, TCEAL5,
TMEM189-UBE2V1, PROX1, KMT2C, FLNB, TAF10, LHX1, AFF1, SLC20A1, HNRNPUL1, PAPPA, TRPC7, PAX5, CDR2L, IGF2BP1, VAPB, SCN1B, HTRA2, RIMS4, ACVR2B, NR3C1, APPBP2, ITM2C, CACUL1, E2F3, TNIK,
SLC22A23, YIPF5, DEK, MTCL2, XRN1, TRPS1, GPR158, SNAP25, IER5L, ZBTB4, FPGS, PTGFRN, MLLT6, GBX2, NINJ1, PCMTD1, TULP4, SOBP, KLF12, ADGRL3, ADRA2A, DLST, PLAGL2, PLCH2, FAM222B,
RHBDL3, HMGXB4, PARP2, AFF3, LZTS1, GBA1, ZNF292, AEBP2, PHF20, NTM, RSF1, PTPN4, H6PD, APH1A, IPMK, OTUD3, FBXO41, NXN, MXD1, CDK8, ATP11C, PELI3, NBR1

Score weaker than -0.2, or not scored (209):
RUVBL1 SCYL2 ADAMTSL3 EDC3 TERF2 LCOR PLXNA4 FGF10 UBE2R2 SGSM2 MON1B ARFGEF2 CCNL2 CADM1 CREB1 PCNX1 LGI4 SCN8A GMPPB YWHAH FAHD2A KIAA1958 LNPEP KCNK15 C19orf25
ACVR2A NCOA1 VGLL3 FOXD1 TCF12 ZNRD2 CASTOR2 HNF4A PHKG2 MTCL3 TBL3 TNRC6B RAB22A ROBO1 PSTPIP1 ERBB4 CAMTA2 KIF13A SRGAP3 ZBTB8A PPP1R3F KCNH1 TCF7L1 GAS7 KIAA0226L
NFAT5 GGCX LOC459477 ASXL2 KPNA3 NEXMIF AHCYL2 SFMBT1 ZBTB20 MINK1 ERP44 FRS2 PHB2 ST3GAL2 SIM2 MTF2 ARHGEF40 DNAAF19 SV2A CTIF KCNK3 AZGP1 B3GNT4 MOGS RP11-315D16.2
ZEB2 PPM1A SETD6 SOCS6 ENOX2 KIAA1217 TSR1 PIGG CALML4 THRA TRIM13 NSUN3 BRPF3 AMER1 SLC25A26 STAG1 CHD6 ARHGAP35 STXBP6 TMEM181 DNAJC15 ARL10 RNF150 EBF2 RALGPS1
ANKFY1 NLGN2 LONRF3 ZNF746 PACS1 HDAC4 PATZ1 GRB7 HIPK3 TSPAN31 PPARGC1B EBF1 MLXIP ZKSCAN4 RIMKLA SOX5 ENC1 ILDR2 ENG PPM1L PRMT7 KREMEN1 PMVK FADS1 MYO1C
HIPK1 SEMA6A DLG3 E2F2 DMRT2 TAOK1 FOXE1 CDK19 QSOX1 NOVA2 YARS2 MCTP1 SHFL MARK2 MSH6 STXBP5 PITPNM3 PRP4K MTUS2 MEX3A CACNA2D1 GINS2 RGMA ZNF148 FIGN
GID4 BCL9L ARPC2 KIF21B OSBP2 VANGL1 LMAN2L RIMS3 SNIP1 ZBTB44 GIT1 CYB5R1 PHF21A RP11-644F5.10 SNTB2 MMAB ZNF226 DNMT3A KAT6A GK5 ATG7 FOXK1 MXD4 SMG1 C17orf85
LIMCH1 NIPBL CNOT6L EXT1 ZER1 USP49 SLF2 ESS2 TMEM132C TRPC5 RETSAT SESN3 REPIN1 TRUB2 IFT70A MRAS DEPDC5 GRHPR ONECUT2 ADAMTS5 TJP1 SATB1 NRG2 GABRB1 BYSL
CSRNP1 CBX5 TNFAIP8 SMURF1 HOXD11 MEGF11 MPRIP SCAI RAB11A

microRNA family: miR-138 (seed GCUGGUG)
Members: ptr-miR-138 AGCUGGUGUUGUGAAUCAGGCCG
